Transport, Outer Membrane Porin in Microlunatus phosphovorus NM 1
Subsystem of EMBL GEMs Microlunatus phosphovorus NM 1, a genome-scale metabolic model of Microlunatus phosphovorus NM 1. It holds 39 reactions and 1 gene.
The model file names no subsystems; reactions are grouped by the subsystem or pathway that their identifiers have in BiGG, VMH, KEGG or MetaCyc, so a group may be only a fragment of its pathway.

reaction | equation | compartment | EC | gene rule | PMID
ADEtex: Adenine transport via diffusion (extracellular to periplasm) | Adenine [extracellular space] <-> Adenine [periplasm] | several | - | - | -
ALLTNtex: Allantoin transport via diffusion (extracellular to periplasm) | Allantoin [extracellular space] <-> Allantoin [periplasm] | several | - | - | -
ARGtex: L-arginine transport via diffusion (extracellular to periplasm) | L-Arginine [extracellular space] <-> L-Arginine [periplasm] | several | - | - | -
ASO3tex: Arsenite transport via diffusion (extracellular to periplasm) | Arsenite [extracellular space] <-> Arsenite [periplasm] | several | - | - | -
ASPtex: L-aspartate transport via diffusion (extracellular to periplasm) | L-Aspartate [extracellular space] <-> L-Aspartate [periplasm] | several | - | - | -
CD2tex: Cadmium (Cd+2) transport via diffusion (extracellular to periplasm) | Cadmium [extracellular space] <-> Cadmium [periplasm] | several | - | - | -
CHLtex: Choline transport via diffusion (extracellular to periplasm) | Choline [extracellular space] <-> Choline [periplasm] | several | - | - | -
CHTBStex: Chitobiose transport via diffusion (extracellular to periplasm) | N,N'-diacetylchitobiose [extracellular space] <-> N,N'-diacetylchitobiose [periplasm] | several | - | - | -
COBALT2tex: Cobalt (Co+2) transport via diffusion (extracellular to periplasm) | Co2+ [extracellular space] <-> Co2+ [periplasm] | several | - | - | -
CRNtex: L-carnitine transport via diffusion (extracellular to periplasm) | L-Carnitine [extracellular space] <-> L-Carnitine [periplasm] | several | - | - | -
CYStex: L-cysteine transport via diffusion (extracellular to periplasm) | L-Cysteine [extracellular space] <-> L-Cysteine [periplasm] | several | - | - | -
DARBtex: D-arabinose transport via diffusion (extracellular to periplasm) | D Arabinose [extracellular space] <-> D Arabinose [periplasm] | several | - | WP_013863070.1 | -
D_LACtex: D-lactate transport via diffusion (extracellular to periplasm) | D-Lactate [extracellular space] <-> D-Lactate [periplasm] | several | - | - | -
FE2tex: Iron (II) transport via diffusion (extracellular to periplasm) | Fe2+ [extracellular space] <-> Fe2+ [periplasm] | several | - | - | -
FRULYStex: Fructoselysine transporter via diffusion (extracellular) | Fructoselysine [extracellular space] <-> Fructoselysine [periplasm] | several | - | - | -
FUCtex: L-fucose transport via diffusion (extracellular to periplasm) | L-Fucose [extracellular space] <-> L-Fucose [periplasm] | several | - | - | -
FUMtex: Fumarate transport via diffusion (extracellular to periplasm) | Fumarate [extracellular space] <-> Fumarate [periplasm] | several | - | - | -
G3PEtex: Glycero-3-phosphoethanolamine transport via diffusion (extracellular to periplasm) | Sn-Glycero-3-phosphoethanolamine [extracellular space] <-> Sn-Glycero-3-phosphoethanolamine [periplasm] | several | - | - | -
GLCtex: Glucose transport via diffusion (extracellular to periplasm) | D-Glucose [extracellular space] <-> D-Glucose [periplasm] | several | - | - | -
GLYBtex: Glycine betaine transport via diffusion (extracellular to periplasm) | Glycine betaine [extracellular space] <-> Glycine betaine [periplasm] | several | - | - | -
H2Otex: H2O transport via diffusion (extracellular to periplasm) | H2O [extracellular space] <-> H2O [periplasm] | several | - | none (spontaneous) | -
HPPPNtex: 3-(3-hydroxyphenyl)propionate transport via diffusion (extracellular to periplasm) | 3-(3-hydroxy-phenyl)propionate [extracellular space] <-> 3-(3-hydroxy-phenyl)propionate [periplasm] | several | - | - | -
ICITtex: Citrate transport via diffusion extracellular to periplasm | Isocitrate [extracellular space] <-> Isocitrate [periplasm] | several | - | - | -
L_LACtex: L-lactate transport via diffusion (extracellular to periplasm) | L-Lactate [extracellular space] <-> L-Lactate [periplasm] | several | - | - | -
MALDtex: D-Malate transport via diffusion (extracellular to periplasm) | D-Malate [extracellular space] <-> D-Malate [periplasm] | several | - | - | -
MELIBtex: Melibiose transport via diffusion (extracellular to periplasm) | Melibiose [extracellular space] <-> Melibiose [periplasm] | several | - | - | -
N2Otex: Nitrious oxide transport via diffusion (extracellular to periplasm) | Nitrous oxide [extracellular space] <-> Nitrous oxide [periplasm] | several | - | - | -
NH4tex: Ammonia transport via diffusion (extracellular to periplasm) | Ammonium [extracellular space] <-> Ammonium [periplasm] | several | - | none (spontaneous) | -
NI2tex: Nickel transport via diffusion (extracellular to periplasm) | Nickel [extracellular space] <-> Nickel [periplasm] | several | - | - | -
NOtex: Nitric oxide transport via diffusion (extracellular to periplasm) | Nitric oxide [extracellular space] <-> Nitric oxide [periplasm] | several | - | - | -
OAAtex: Oxaloacetate transport via diffusion extracellular to periplasm | Oxaloacetate [extracellular space] <-> Oxaloacetate [periplasm] | several | 5.3.2.2 | - | -
OROTtex: Orotate transport via diffusion (extracellular to periplasm) | Orotate [extracellular space] <-> Orotate [periplasm] | several | - | - | -
PROGLYtex: L-Prolinylglycine transport via diffusion (extracellular to periplasm) | L-Prolinylglycine [extracellular space] <-> L-Prolinylglycine [periplasm] | several | - | - | -
PTRCtex: Putrescine transport via diffusion (extracellular to periplasm) | Putrescine [extracellular space] <-> Putrescine [periplasm] | several | - | - | -
RAFFtex: Raffinose transport transport via diffusion extracellular to periplasm | Raffinose [extracellular space] <-> Raffinose [periplasm] | several | - | WP_013863070.1 | -
RIBtex: Ribose transport via diffusion (extracellular to periplasm) | D-Ribose [extracellular space] <-> D-Ribose [periplasm] | several | - | - | -
SKMtex: Shikimate transport via diffusion (extracellular to periplasm) | Shikimate [extracellular space] <-> Shikimate [periplasm] | several | - | - | -
SUCCtex: Succinate transport via diffusion (extracellular to periplasm) | Succinate [extracellular space] <-> Succinate [periplasm] | several | - | - | -
XYLUtex: L-xylulose transport via diffusion (extracellular to periplasm) | L-Xylulose [extracellular space] <-> L-Xylulose [periplasm] | several | - | - | -